IL2 signaling
Gallus gallus pathway, WikiPathways WP49
This pathway was inferred from Homo sapiens pathway WP49.gpml (WP49_r141561) with a 94.0% conversion rate.
Classified as: Interleukin mediated signaling pathway; interleukin-2 signaling pathway

IL-2 is a multifunctional cytokine with pleiotropic effects on several cells of the immune system. IL-2 was originally discovered as a T cell growth factor, but it was also found to have actions related to B cell proliferation, and cytolytic activity of natural killer cells. IL-2 also activates lymphokine activated killer cells. In contrast to its proliferative effects, IL-2 also has potent activity in a process known as activation-induced cell death. More recently, IL-2 was shown to promote tolerance through its effects on regulatory T cell development. IL-2 clinically has anti-cancer effects as well as utility in supporting T cell numbers in HIV/AIDS. There are three classes of IL-2 receptors, binding IL-2 with low, intermediate, or high-affinity. The low affinity receptor (IL-2Rα alone) is not functional; signaling by IL-2 involves either the high affinity hetero-trimeric receptor containing IL-2Rα, IL-2Rβ and the common cytokine receptor gamma chain (originally named IL-2Rγ and now generally denoted as γc) or the intermediate affinity heterodimeric receptor composed of IL-2Rβ and γc. IL-2 stimulation induces the activation of the Janus family tyrosine kinases JAK1 and JAK3, which associate with IL-2Rβ and γc, respectively. These kinases in turn phosphorylate IL-2Rβ and induce tyrosine phosphorylation of STATs (signal transducers and activators of transcription) and various other downstream targets. The downstream signaling pathways activated by IL-2 also involves mitogen-activated protein kinase and phosphoinositide 3-kinase signaling modules, leading to both mitogenic and anti-apoptotic signals.
Please access this pathway at NetSlim database. NetPath is a collaborative project between PandeyLab at Johns Hopkins University (http://pandeylab.igm.jhmi.edu) and the Institute of Bioinformatics (http://www.ibioinformatics.org). If you use this pathway, please cite the NetPath website until the pathway is published.

Steps of the pathway (the order is not curated; it follows the arrows of the diagram):
1. IL2RG {P} -> JAK3 {P}
2. JAK3 {P} -> PTK2B {P} (IL-2 stimulation leads to a direct physical association of Pyk2 with JAK3 in COS7 cells.)
3. JAK3 {P} -> JAK3 {P}
4. JAK3 {P} -> JAK1 {P} + STAT5A {P} (Simulation of IL-2 receptor complex induces the phosphorylation and activation of JAK3 which phosphorylate JAK1 in U4A cells.)
5. JAK3 {P} -> STAT5A {P}
6. JAK3 {P} -> STAT3 {P} (Stimulation of IL-2 receptor complex induces the phosphorylation of STAT3 by JAK3 in 3T3 cells expressing IL-2 receptor subunits.)
7. JAK1 {P} -> IL2RB {P} (Stimulation of IL-2 receptor complex induces the phosphorylation and activation of JAK1 which subsequently auguments the phosphorylation of IL-2RB at Tyr 364, Tyr 418 as well as Tyr 536 in COS-1 cells overexpressing JAK1.)
8. JAK1 {P} -> SHC1 {P} (Stimulation of IL-2 receptor complex by IL-2 stimulation leads to association of Shc1 with IL-2 receptor beta chain via its PTB domain and subsequent tyrosine phosphorylation of Shc1 by JAK1 in 32D cells.)
9. JAK1 {P} -> LCK
10. JAK1 {P} -> PIK3R1 {P}
11. SHC1 {P} -> GRB2 (IL-6 stimulates rapid phosphorylation of SHC1 at Tyr 427 and its interaction with SH2 domain of GRB2 in DeFew-IL-6R/gp130 cells.)
12. SHC1 {P} -> CBL
13. GRB2 -> GAB2 {P}
14. GRB2 -> CBL (IL-2 stimulates the interaction of CBL with SH3 domain of GRB2 in Kit 225 cells.)
15. GRB2 -> SOS1 (Stimulation of the IL-2 receptor complex induces the tyrosine phosphorylation of SHC1 and its association with GRB2-SOS1 complex in CTLL2 cells.)
16. GRB2 -> PTPN11 {P} + CRKL
17. GAB2 {P} -> PIK3R1 {P} (IL-2 stimulates the phosphorylation dependent interaction between GAB2, GRB2, SHP2 and p85 subunit of PI3k in NK3.3 and Kit225 cells.)
18. GAB2 {P} -> PTPN11 {P}
19. GAB2 {P} -> CRKL
20. PIK3R1 {P} -> PTPN11 {P}
21. PIK3R1 {P} -> AKT1 {P} (dashed line)
22. PTPN11 {P} -> STAT5A {P}
23. STAT5A {P} -> STAT5A (Stimulation of IL-2 receptor complex with IL-2 induces heteromerization of STAT5A and STAT5B and thus leading to their translocation to the nucleus in COS-7 cells and peripherial blood lymphocytes.)
24. STAT5A {P} -> NMI
25. STAT5A -> STAT5A {P} [nucleus] (dashed line)
26. AKT1 {P} -> FOXO3A (Stimulation of IL-2 receptor complex with IL-2 induces AKT dependent phosphorylation of FOXO3 leading to its rapid inactivation and thereby preventing FOXO3 nuclear translocation in CD4+ T cells.)
27. AKT1 {P} -> MAPT (dashed line)
28. MAPT -> RPS6KB1 (dashed line)
29. CBL -> PIK3R1 {P} (IL-2 stimulates the interaction of phosphorylated CBL with SH2 domain of p85 subunit of PI3K in Kit 225 cells.)
30. CBL -> CRKL
31. SOS1 -> H-RAS (SOS recruitment to the cytoplasmic side of the plasma membrane induces the GDP to GTP exchange and activation of RAS.)
32. H-RAS -> RAF1 {P} (Activated RAS binds to RAF1 and leads to the activation of RAF1.)
33. RAF1 {P} -> MAP2K1 {P} (dashed line; Activation of RAF induces the phosphorylation and activation of MEKs)
34. LCK -> IL2RB {P}
35. LCK -> PIK3R1 {P} (Stimulation of Il-2 receptor complex leads to the interaction of LCK with P85 subunit of PI3K in HT2 cells. Subsequently, LCK also phosphorylates p85 subunit of PI3K.)
36. STAT3 {P} -> STAT3 (Stimulation of IL-2 receptor complex with IL-2 induces homodimerization of STAT3 in T-lymphocytes and natural killer cells.)
37. STAT3 -> STAT3 {P} [nucleus] (dashed line)
38. SOCS3 -| JAK1 {P}
39. FYN {P} -> PIK3R1 {P}
40. vesicle is linked to Ligand
41. STAT1 {P} -> STAT1 (Stimulation of IL-2 receptor complex with IL-2 induces homomerization of STAT1 in T-lymphocytes and natural killer cells.)
42. STAT1 -> STAT3 + STAT1 {P} [nucleus] (Stimulation of IL-2 receptor complex with IL-2 induces the formation of STAT1 and STAT3 heterodimer in T-lymphocytes and natural killer cells.)
43. STAT1 -> STAT1 {P} [nucleus] (dashed line)
44. RPS6KB2 -> RPS6 (Stimulation of IL-2 receptor complex with IL-2 induces phosphorylation of 40S ribosomal subunit S6 by p70S6 kinase in Kit 225 cells.)
45. RPS6 -> AKT dependent (dashed line)
46. MAP2K2 {P} -> MAPK3 {P} (dashed line)
47. STAT5A [nucleus] drives transcription or translation of CCND2 RNA [nucleus]
48. STAT5A [nucleus] drives transcription or translation of IL2RA [nucleus]
49. MAPK3 {P} -> Ras-MAPK cascade (dashed line)

Also drawn, without a connecting line: FOS RNA; JUN RNA; BCL2 RNA; MYC RNA

Gene products (40): STAT5A, STAT3, STAT1, MAPK3, AKT1, CBL, GAB2, MAP2K2, SHC1, FYN, IL2, CRKL, LCK, IL2RG, IL2RA, RPS6, CCND2, MYC, FOS, JUN, BCL2, MAPT, SOS1, RAF1, MAP2K1, IL2RB, CISH, FOXO3A, GRB2, JAK3, PTK2B, PTPN11, RPS6KB1, RPS6KB2, JAK1, SYK, NMI, SOCS3, PIK3R1, H-RAS

Diagram labels: Legend; mRNA; Protein; Enzyme complex; Protein-protein interaction; Leads to through unknown mechanism; Protein - protein dissociation; Positive regulation of gene expression; Negative regulation of gene expression; Auto catalysis; Acetylation; Deacetylation; Phosphorylation; Dephosphorylation; Inhibition; Transport; Induced catalysis; Translocation; Cytoplasm; Nucleus; mediated gene expression; gene expression
References:
- Kandasamy K et al. (2010) NetPath: a public resource of curated signal transduction pathways. Genome Biol. PMID 20067622